A KEGG organism pathway
Organism: Chlamydia poikilotherma (Prokaryotes > Bacteria > Chlamydiota > Chlamydia)
The steps and any description are KEGG's general ones. This genome's genes are matched to them by orthology.

## Reaction sequence 1
1. Acetyl-[acyl-carrier protein] + Malonyl-[acyl-carrier protein] => Acetoacetyl-[acp]. Acetyl-[acyl-carrier protein] + Malonyl-[acyl-carrier protein] <=> Acetoacetyl-[acp] + CO2 + Acyl-carrier protein (R04355, EC 2.3.1.179). Catalysed by 3-oxoacyl-[acyl-carrier-protein] synthase II: fabF (C834K_0873).
2. Acetoacetyl-[acp] <=> (3R)-3-Hydroxybutanoyl-[acyl-carrier protein]. (3R)-3-Hydroxybutanoyl-[acyl-carrier protein] + NADP+ <=> Acetoacetyl-[acp] + NADPH + H+ (R04533, EC 1.1.1.100). Catalysed by 3-oxoacyl-[acyl-carrier protein] reductase: fabG_1 (C834K_0511), fabG_2 (C834K_0741).
3. (3R)-3-Hydroxybutanoyl-[acyl-carrier protein] <=> But-2-enoyl-[acyl-carrier protein]. (3R)-3-Hydroxybutanoyl-[acyl-carrier protein] <=> But-2-enoyl-[acyl-carrier protein] + H2O (R04428, EC 4.2.1.59). Catalysed by 3-hydroxyacyl-[acyl-carrier-protein] dehydratase: fabZ (C834K_0096).
4. But-2-enoyl-[acyl-carrier protein] <=> Butyryl-[acp]. Butyryl-[acp] + NAD+ <=> But-2-enoyl-[acyl-carrier protein] + NADH + H+ (R04429, EC 1.3.1.9). Catalysed by enoyl-[acyl-carrier protein] reductase I: fabI (C834K_0410). Alternatively: Butyryl-[acp] + NADP+ <=> But-2-enoyl-[acyl-carrier protein] + NADPH + H+ (R04430, EC 1.3.1.10). Catalysed by enoyl-[acyl-carrier protein] reductase I: fabI.
5. Butyryl-[acp] + Malonyl-[acyl-carrier protein] => 3-Oxohexanoyl-[acp]. Butyryl-[acp] + Malonyl-[acyl-carrier protein] <=> 3-Oxohexanoyl-[acp] + CO2 + Acyl-carrier protein (R04952, EC 2.3.1.179). Catalysed by 3-oxoacyl-[acyl-carrier-protein] synthase II: fabF.
6. 3-Oxohexanoyl-[acp] <=> (3R)-3-Hydroxyhexanoyl-[acyl-carrier protein]. (3R)-3-Hydroxyhexanoyl-[acyl-carrier protein] + NADP+ <=> 3-Oxohexanoyl-[acp] + NADPH + H+ (R04953, EC 1.1.1.100). Catalysed by 3-oxoacyl-[acyl-carrier protein] reductase: fabG_1, fabG_2.
7. (3R)-3-Hydroxyhexanoyl-[acyl-carrier protein] <=> trans-Hex-2-enoyl-[acp]. (3R)-3-Hydroxyhexanoyl-[acyl-carrier protein] <=> trans-Hex-2-enoyl-[acp] + H2O (R04954, EC 4.2.1.59). Catalysed by 3-hydroxyacyl-[acyl-carrier-protein] dehydratase: fabZ.
8. trans-Hex-2-enoyl-[acp] <=> Hexanoyl-[acp]. Hexanoyl-[acp] + NAD+ <=> trans-Hex-2-enoyl-[acp] + NADH + H+ (R04955, EC 1.3.1.9). Catalysed by enoyl-[acyl-carrier protein] reductase I: fabI. Alternatively: Hexanoyl-[acp] + NADP+ <=> trans-Hex-2-enoyl-[acp] + NADPH + H+ (R04956, EC 1.3.1.10). Catalysed by enoyl-[acyl-carrier protein] reductase I: fabI.
9. Hexanoyl-[acp] + Malonyl-[acyl-carrier protein] => 3-Oxooctanoyl-[acp]. Hexanoyl-[acp] + Malonyl-[acyl-carrier protein] <=> 3-Oxooctanoyl-[acp] + CO2 + Acyl-carrier protein (R04957, EC 2.3.1.179). Catalysed by 3-oxoacyl-[acyl-carrier-protein] synthase II: fabF.
10. 3-Oxooctanoyl-[acp] <=> (3R)-3-Hydroxyoctanoyl-[acyl-carrier protein]. (3R)-3-Hydroxyoctanoyl-[acyl-carrier protein] + NADP+ <=> 3-Oxooctanoyl-[acp] + NADPH + H+ (R04536, EC 1.1.1.100). Catalysed by 3-oxoacyl-[acyl-carrier protein] reductase: fabG_1, fabG_2.
11. (3R)-3-Hydroxyoctanoyl-[acyl-carrier protein] <=> trans-Oct-2-enoyl-[acp]. (3R)-3-Hydroxyoctanoyl-[acyl-carrier protein] <=> trans-Oct-2-enoyl-[acp] + H2O (R04537, EC 4.2.1.59). Catalysed by 3-hydroxyacyl-[acyl-carrier-protein] dehydratase: fabZ.
12. trans-Oct-2-enoyl-[acp] <=> Octanoyl-[acp]. Octanoyl-[acp] + NAD+ <=> trans-Oct-2-enoyl-[acp] + NADH + H+ (R04958, EC 1.3.1.9). Catalysed by enoyl-[acyl-carrier protein] reductase I: fabI. Alternatively: Octanoyl-[acp] + NADP+ <=> trans-Oct-2-enoyl-[acp] + NADPH + H+ (R04959, EC 1.3.1.10). Catalysed by enoyl-[acyl-carrier protein] reductase I: fabI.
13. Octanoyl-[acp] + Malonyl-[acyl-carrier protein] => 3-Oxodecanoyl-[acp]. Octanoyl-[acp] + Malonyl-[acyl-carrier protein] <=> 3-Oxodecanoyl-[acp] + CO2 + Acyl-carrier protein (R04960, EC 2.3.1.179). Catalysed by 3-oxoacyl-[acyl-carrier-protein] synthase II: fabF.
14. 3-Oxodecanoyl-[acp] <=> (3R)-3-Hydroxydecanoyl-[acyl-carrier protein]. (3R)-3-Hydroxydecanoyl-[acyl-carrier protein] + NADP+ <=> 3-Oxodecanoyl-[acp] + NADPH (R04534, EC 1.1.1.100). Catalysed by 3-oxoacyl-[acyl-carrier protein] reductase: fabG_1, fabG_2.
15. (3R)-3-Hydroxydecanoyl-[acyl-carrier protein] <=> trans-Dec-2-enoyl-[acp]. (3R)-3-Hydroxydecanoyl-[acyl-carrier protein] <=> trans-Dec-2-enoyl-[acp] + H2O (R04535, EC 4.2.1.59). Catalysed by 3-hydroxyacyl-[acyl-carrier-protein] dehydratase: fabZ.
16. trans-Dec-2-enoyl-[acp] <=> Decanoyl-[acp]. Decanoyl-[acp] + NAD+ <=> trans-Dec-2-enoyl-[acp] + NADH + H+ (R04961, EC 1.3.1.9). Catalysed by enoyl-[acyl-carrier protein] reductase I: fabI. Alternatively: Decanoyl-[acp] + NADP+ <=> trans-Dec-2-enoyl-[acp] + NADPH + H+ (R04962, EC 1.3.1.10). Catalysed by enoyl-[acyl-carrier protein] reductase I: fabI.
17. Decanoyl-[acp] + Malonyl-[acyl-carrier protein] => 3-Oxododecanoyl-[acp]. Decanoyl-[acp] + Malonyl-[acyl-carrier protein] <=> 3-Oxododecanoyl-[acp] + CO2 + Acyl-carrier protein (R04963, EC 2.3.1.179). Catalysed by 3-oxoacyl-[acyl-carrier-protein] synthase II: fabF.
18. 3-Oxododecanoyl-[acp] <=> (3R)-3-Hydroxydodecanoyl-[acyl-carrier protein]. (3R)-3-Hydroxydodecanoyl-[acyl-carrier protein] + NADP+ <=> 3-Oxododecanoyl-[acp] + NADPH + H+ (R04964, EC 1.1.1.100). Catalysed by 3-oxoacyl-[acyl-carrier protein] reductase: fabG_1, fabG_2.
19. (3R)-3-Hydroxydodecanoyl-[acyl-carrier protein] <=> trans-Dodec-2-enoyl-[acp]. (3R)-3-Hydroxydodecanoyl-[acyl-carrier protein] <=> trans-Dodec-2-enoyl-[acp] + H2O (R04965, EC 4.2.1.59). Catalysed by 3-hydroxyacyl-[acyl-carrier-protein] dehydratase: fabZ.
20. trans-Dodec-2-enoyl-[acp] <=> Dodecanoyl-[acyl-carrier protein]. Dodecanoyl-[acyl-carrier protein] + NAD+ <=> trans-Dodec-2-enoyl-[acp] + NADH + H+ (R04724, EC 1.3.1.9). Catalysed by enoyl-[acyl-carrier protein] reductase I: fabI. Alternatively: Dodecanoyl-[acyl-carrier protein] + NADP+ <=> trans-Dodec-2-enoyl-[acp] + NADPH + H+ (R04725, EC 1.3.1.10). Catalysed by enoyl-[acyl-carrier protein] reductase I: fabI.
21. Dodecanoyl-[acyl-carrier protein] + Malonyl-[acyl-carrier protein] => 3-Oxotetradecanoyl-[acp]. Dodecanoyl-[acyl-carrier protein] + Malonyl-[acyl-carrier protein] <=> 3-Oxotetradecanoyl-[acp] + CO2 + Acyl-carrier protein (R04726, EC 2.3.1.179). Catalysed by 3-oxoacyl-[acyl-carrier-protein] synthase II: fabF.
22. 3-Oxotetradecanoyl-[acp] <=> (3R)-3-Hydroxytetradecanoyl-[acyl-carrier protein]. (3R)-3-Hydroxytetradecanoyl-[acyl-carrier protein] + NADP+ <=> 3-Oxotetradecanoyl-[acp] + NADPH + H+ (R04566, EC 1.1.1.100). Catalysed by 3-oxoacyl-[acyl-carrier protein] reductase: fabG_1, fabG_2.
23. (3R)-3-Hydroxytetradecanoyl-[acyl-carrier protein] <=> trans-Tetradec-2-enoyl-[acp]. (3R)-3-Hydroxytetradecanoyl-[acyl-carrier protein] <=> trans-Tetradec-2-enoyl-[acp] + H2O (R04568, EC 4.2.1.59). Catalysed by 3-hydroxyacyl-[acyl-carrier-protein] dehydratase: fabZ.
24. trans-Tetradec-2-enoyl-[acp] <=> Tetradecanoyl-[acp]. Tetradecanoyl-[acp] + NAD+ <=> trans-Tetradec-2-enoyl-[acp] + NADH + H+ (R04966, EC 1.3.1.9). Catalysed by enoyl-[acyl-carrier protein] reductase I: fabI. Alternatively: Tetradecanoyl-[acp] + NADP+ <=> trans-Tetradec-2-enoyl-[acp] + NADPH + H+ (R04967, EC 1.3.1.10). Catalysed by enoyl-[acyl-carrier protein] reductase I: fabI.
25. Tetradecanoyl-[acp] + Malonyl-[acyl-carrier protein] => 3-Oxohexadecanoyl-[acp]. Tetradecanoyl-[acp] + Malonyl-[acyl-carrier protein] <=> 3-Oxohexadecanoyl-[acp] + CO2 + Acyl-carrier protein (R04968, EC 2.3.1.179). Catalysed by 3-oxoacyl-[acyl-carrier-protein] synthase II: fabF.
26. 3-Oxohexadecanoyl-[acp] <=> (3R)-3-Hydroxypalmitoyl-[acyl-carrier protein]. (3R)-3-Hydroxypalmitoyl-[acyl-carrier protein] + NADP+ <=> 3-Oxohexadecanoyl-[acp] + NADPH + H+ (R04543, EC 1.1.1.100). Catalysed by 3-oxoacyl-[acyl-carrier protein] reductase: fabG_1, fabG_2.
27. (3R)-3-Hydroxypalmitoyl-[acyl-carrier protein] <=> trans-Hexadec-2-enoyl-[acp]. (3R)-3-Hydroxypalmitoyl-[acyl-carrier protein] <=> trans-Hexadec-2-enoyl-[acp] + H2O (R04544, EC 4.2.1.59). Catalysed by 3-hydroxyacyl-[acyl-carrier-protein] dehydratase: fabZ.
28. trans-Hexadec-2-enoyl-[acp] <=> Hexadecanoyl-[acp]. Hexadecanoyl-[acp] + NAD+ <=> trans-Hexadec-2-enoyl-[acp] + NADH + H+ (R04969, EC 1.3.1.9). Catalysed by enoyl-[acyl-carrier protein] reductase I: fabI. Alternatively: Hexadecanoyl-[acp] + NADP+ <=> trans-Hexadec-2-enoyl-[acp] + NADPH + H+ (R04970, EC 1.3.1.10). Catalysed by enoyl-[acyl-carrier protein] reductase I: fabI.

## Reaction sequence 2 (genes listed for only part of it)
1. Acetyl-CoA <=> Malonyl-CoA. ATP + Acetyl-CoA + HCO3- <=> ADP + Orthophosphate + Malonyl-CoA (R00742, EC 6.4.1.2). Catalysed by acetyl-CoA carboxylase, biotin carboxylase subunit: accC (C834K_0582); acetyl-CoA carboxylase carboxyl transferase subunit alpha: accA (C834K_0402); acetyl-CoA carboxylase carboxyl transferase subunit beta: accD (C834K_0367); acetyl-CoA carboxylase biotin carboxyl carrier protein: accB (C834K_0581).
2. Malonyl-CoA => Malonyl-[acyl-carrier protein]. Malonyl-CoA + Acyl-carrier protein <=> CoA + Malonyl-[acyl-carrier protein] (R01626, EC 2.3.1.39). Catalysed by [acyl-carrier-protein] S-malonyltransferase: fabD (C834K_0510).
3. From the substrate of step 1: Acetyl-CoA => Acetyl-[acyl-carrier protein]. Reaction R01624. No gene is listed for this step.
4. Acetyl-[acyl-carrier protein] + Malonyl-[acyl-carrier protein] => Acetoacetyl-[acp]. Reaction R04355 (fabF), as in step 1 of reaction sequence 1.
Alternative to steps 3-4: Acetyl-CoA + Malonyl-[acyl-carrier protein] => Acetoacetyl-[acp]. Acetyl-CoA + Malonyl-[acyl-carrier protein] <=> Acetoacetyl-[acp] + CoA + CO2 (R10707, EC 2.3.1.180). Catalysed by 3-oxoacyl-[acyl-carrier-protein] synthase III: fabH (C834K_0509).

## Further reactions
Acyl-[acyl-carrier protein] + Malonyl-[acyl-carrier protein] => 3-Oxoacyl-[acyl-carrier protein]. Acyl-[acyl-carrier protein] + Malonyl-[acyl-carrier protein] <=> 3-Oxoacyl-[acyl-carrier protein] + CO2 + Acyl-carrier protein (R02768, EC 2.3.1.179). Catalysed by 3-oxoacyl-[acyl-carrier-protein] synthase II: fabF.
3-Oxoacyl-[acyl-carrier protein] <=> (3R)-3-Hydroxyacyl-[acyl-carrier protein]. (3R)-3-Hydroxyacyl-[acyl-carrier protein] + NADP+ <=> 3-Oxoacyl-[acyl-carrier protein] + NADPH + H+ (R02767, EC 1.1.1.100). Catalysed by 3-oxoacyl-[acyl-carrier protein] reductase: fabG_1, fabG_2.
(3R)-3-Hydroxyacyl-[acyl-carrier protein] <=> trans-2,3-Dehydroacyl-[acyl-carrier protein]. (3R)-3-Hydroxyacyl-[acyl-carrier protein] <=> trans-2,3-Dehydroacyl-[acyl-carrier protein] + H2O (R10208, EC 4.2.1.59). Catalysed by 3-hydroxyacyl-[acyl-carrier-protein] dehydratase: fabZ.
trans-2,3-Dehydroacyl-[acyl-carrier protein] <=> Acyl-[acyl-carrier protein]. Acyl-[acyl-carrier protein] + NAD+ <=> trans-2,3-Dehydroacyl-[acyl-carrier protein] + NADH + H+ (R01403, EC 1.3.1.9). Catalysed by enoyl-[acyl-carrier protein] reductase I: fabI.
trans-2,3-Dehydroacyl-[acyl-carrier protein] <=> Acyl-[acyl-carrier protein]. Acyl-[acyl-carrier protein] + NADP+ <=> trans-2,3-Dehydroacyl-[acyl-carrier protein] + NADPH + H+ (R01404, EC 1.3.1.10). Catalysed by enoyl-[acyl-carrier protein] reductase I: fabI.
Hexadecanoyl-[acp] + Malonyl-[acyl-carrier protein] => 3-Oxostearoyl-[acp]. Hexadecanoyl-[acp] + Malonyl-[acyl-carrier protein] <=> 3-Oxostearoyl-[acp] + Acyl-carrier protein + CO2 (R07762, EC 2.3.1.179). Catalysed by 3-oxoacyl-[acyl-carrier-protein] synthase II: fabF.
3-Oxostearoyl-[acp] <=> (3R)-3-Hydroxyoctadecanoyl-[acyl-carrier protein]. 3-Oxostearoyl-[acp] + NADPH + H+ <=> (3R)-3-Hydroxyoctadecanoyl-[acyl-carrier protein] + NADP+ (R07763, EC 1.1.1.100). Catalysed by 3-oxoacyl-[acyl-carrier protein] reductase: fabG_1, fabG_2.
(3R)-3-Hydroxyoctadecanoyl-[acyl-carrier protein] <=> (2E)-Octadecenoyl-[acp]. (3R)-3-Hydroxyoctadecanoyl-[acyl-carrier protein] <=> (2E)-Octadecenoyl-[acp] + H2O (R07764, EC 2.3.1.-, 4.2.1.-). Catalysed by 3-hydroxyacyl-[acyl-carrier-protein] dehydratase: fabZ.
(2E)-Octadecenoyl-[acp] <=> Octadecanoyl-[acyl-carrier protein]. (2E)-Octadecenoyl-[acp] + NADH + H+ <=> Octadecanoyl-[acyl-carrier protein] + NAD+ (R07765, EC 1.3.1.9). Catalysed by enoyl-[acyl-carrier protein] reductase I: fabI.

## Other genes on the map
acpP (C834K_0512): Acyl carrier protein,acyl carrier protein,Acyl carrier protein,acyl carrier protein,Phosphopantetheine attachment site [K02078]

Name of this pathway: Fatty acid biosynthesis - Chlamydia poikilotherma
KEGG pathway chla00061
Class: Metabolism > Lipid metabolism

## Modules complete in this genome
Fatty acid biosynthesis, initiation (M00082)
Fatty acid biosynthesis, elongation (M00083)
